Kievitone biosynthesis

Organism: Quercus suber
Source: Plant Reactome R-QSU-1119569

Inferred computationally, by protein orthology, from the curated rice pathway; names of forms and residue numbers follow that pathway's proteins.

Parent pathway: Secondary metabolism

Steps:

1. 2'-hydroxygenistein+dimethylallyl-PP->2,3-dehydrokievitone+diphosphate
Reaction: 2'-hydroxygenistein + DMAPP → 2,3-dehydrokievitone + PPi
Location: cytosol
Enzyme or catalyst: Homologues of polyprenyl synthetase (LOC_OS01G50760.1) [plastid stroma], dimethylallyltranstransferase activity (EC 2.5.1.1)
Where:
  DMAPP = prenyl diphosphate
  Homologues of polyprenyl synthetase (LOC_OS01G50760.1) = any of gene-CFP56_54276, gene-CFP56_77394, gene-CFP56_61210

Members (3): gene-CFP56_54276, gene-CFP56_61210, gene-CFP56_77394